Organism: Saccharothrix variisporea. Proteins placed by automatic annotation (unreviewed entries).

Other members. Genes: DFJ66_2095 (A0A495X4G9), DFJ66_3502 (A0A495XA42), DFJ66_4578 (A0A495XDU0)

Pathway: glycosylphosphatidylinositol-anchor biosynthesis (glycolipid biosynthesis) in Saccharothrix variisporea.
